Organism: Rhodoferax koreensis. Proteins placed by automatic annotation (unreviewed entries).

Sub-pathway: glutathione from L-cysteine and L-glutamate
Step 1 of 2: glutamate--cysteine ligase (EC 6.3.2.2). Genes: gshA (RD110_05735, A0A1P8JSK9)
  L-cysteine + L-glutamate + ATP = gamma-L-glutamyl-L-cysteine + ADP + phosphate + H(+) [RHEA:13285]
Step 2 of 2: glutathione synthase (EC 6.3.2.3). Genes: gshB (RD110_25265, A0A1P8K281)
  gamma-L-glutamyl-L-cysteine + glycine + ATP = glutathione + ADP + phosphate + H(+) [RHEA:13557]

Pathway: glutathione biosynthesis (sulfur metabolism) in Rhodoferax koreensis.
